Tetrahydrofolate biosynthesis in Lachnospira eligens ATCC 27750

Class: Cofactor biosynthesis. Proteins placed by automatic annotation (unreviewed entries).

Sub-pathway: 5,6,7,8-tetrahydrofolate from 7,8-dihydrofolate
Step 1 of 1: dihydrofolate reductase (EC 1.5.1.3). Genes: EUBELI_01781 (C4Z3U6)
  (6S)-5,6,7,8-tetrahydrofolate + NADP(+) = 7,8-dihydrofolate + NADPH + H(+) [RHEA:15009]

Not placed at a step:
Other members. Genes: EUBELI_01270 (C4Z104)
